Taurine and hypotaurine metabolism - Legionella fallonii
KEGG pathway lfa00430
Organism: Legionella fallonii (Prokaryotes > Bacteria > other Gammaproteobacteria > Legionella)
Genes are placed on KEGG's reference pathway by orthology. The organism may not use every step.
Class: Metabolism > Metabolism of other amino acids

Phosphate acetyltransferase-acetate kinase pathway, acetyl-CoA => acetate (module M00579, complete in this genome)
1) Acetyl-CoA <=> Acetyl phosphate. Acetyl-CoA + Orthophosphate <=> CoA + Acetyl phosphate (R00230, EC 2.3.1.8). Catalysed by phosphate acetyltransferase: pta (LFA_3122), LFA_pA0055.
2) Acetyl phosphate <=> Acetate. ATP + Acetate <=> ADP + Acetyl phosphate (R00315, EC 2.7.2.1). Catalysed by acetate kinase: ackA (LFA_3123), ackA (LFA_pA0056).

Further reactions
L-Cysteate => Taurine. L-Cysteate <=> Taurine + CO2 (R01682, EC 4.1.1.15). Catalysed by glutamate decarboxylase: GAD (LFA_3289).
L-Glutamate => 2-Oxoglutarate. L-Glutamate + NAD+ + H2O <=> 2-Oxoglutarate + Ammonia + NADH + H+ (R00243, EC 1.4.1.2). Catalysed by glutamate dehydrogenase: LFA_1637.
Taurine => 5-L-Glutamyl-taurine. (5-L-Glutamyl)-peptide + Taurine <=> Peptide + 5-L-Glutamyl-taurine (R01687, EC 2.3.2.2). Catalysed by gamma-glutamyltranspeptidase / glutathione hydrolase: ggt (LFA_0449).
L-Alanine <=> Pyruvate. L-Alanine + NAD+ + H2O <=> Pyruvate + Ammonia + NADH + H+ (R00396, EC 1.4.1.1). Catalysed by alanine dehydrogenase: ald (LFA_0998).
3-Sulfino-L-alanine => Hypotaurine. 3-Sulfino-L-alanine <=> Hypotaurine + CO2 (R02466, EC 4.1.1.15). Catalysed by glutamate decarboxylase: GAD.

Modules complete in this genome
Phosphate acetyltransferase-acetate kinase pathway, acetyl-CoA => acetate (M00579)
